RNA biosynthesis > RNA polymerase III-dependent transcription > TFIIIe transcription factor complex > component RPC82
Schrenkiella parvula, MapMan bin assignment (PLAZA 5.0)

Identifier: 15.4.5.1
Parent bin: RNA biosynthesis > RNA polymerase III-dependent transcription > TFIIIe transcription factor complex

Genes assigned to this bin (1):
- Sp5g13050
